dTMP de novo biosynthesis (mitochondrial)

Organism: Sphagnum fallax
Source: SfallaxCyc enzyme list, placed on PMN pathways by enzyme name (computationally predicted pathway/genome database)

Identifier: PWY66-385
Pathway class: Nucleoside and Nucleotide Biosynthesis
Evidence in the reference record: computational

Reactions in order:
1. a 7,8-dihydrofolate + NADPH + H+ => a tetrahydrofolate + NADP+ (EC 1.5.1.3; DIHYDROFOLATEREDUCT-RXN)
   enzyme: dihydrofolate reductase, encoded by Sphfalx01G078700, Sphfalx07G054500, Sphfalx01G198500, Sphfalx02G084400
   follows step 3
2. L-serine + a tetrahydrofolate <=> glycine + a 5,10-methylenetetrahydrofolate + H2O (EC 2.1.2.1; GLYOHMETRANS-RXN)
   enzyme: 5,10-methylenetetrahydrofolate:glycine hydroxymethyltransferase, encoded by Sphfalx15G099700, Sphfalx08G033000, Sphfalx02G152800, Sphfalx04G025800, Sphfalx04G057300, Sphfalx11G015300, Sphfalx11G015500, Sphfalx05G076800
3. a 5,10-methylenetetrahydrofolate + dUMP => dTMP + a 7,8-dihydrofolate (EC 2.1.1.45; THYMIDYLATESYN-RXN)
   enzyme: thymidylate synthase, encoded by Sphfalx01G078700, Sphfalx02G084400

Genes (12): Sphfalx01G078700, Sphfalx07G054500, Sphfalx01G198500, Sphfalx02G084400, Sphfalx15G099700, Sphfalx08G033000, Sphfalx02G152800, Sphfalx04G025800, Sphfalx04G057300, Sphfalx11G015300, Sphfalx11G015500, Sphfalx05G076800
